Selenocysteinyl-tRNA(Sec) biosynthesis in Candidatus Manganitrophus noduliformans

Class: Aminoacyl-tRNA biosynthesis. Proteins placed by automatic annotation (unreviewed entries).

Sub-pathway: L-seryl-tRNA(Sec) from L-serine and tRNA(Sec)
Step 1 of 1: serine--tRNA ligase (EC 6.1.1.11). Genes: serS (MNODULE_03110, A0A7X6DM80)
  tRNA(Ser) + L-serine + ATP = L-seryl-tRNA(Ser) + AMP + diphosphate + H(+) [RHEA:12292]
  tRNA(Sec) + L-serine + ATP = L-seryl-tRNA(Sec) + AMP + diphosphate + H(+) [RHEA:42580]
